16S rRNA modification in Desulfomicrobium baculatum DSM 4028

Genome GCF_000023225.1 (Thermodesulfobacteriota); 11 of 16 orthologous groups present.

- RsmA, 16S rRNA A1518 and A1519 N6-dimethyltransferase RsmA/KsgA/DIM1 (COG0030; EC 2.1.1.182): DBAC_RS12335 (WP_015774632.1, 280 aa)
- RsmB, 16S rRNA C967 or C1407 C5-methylase, RsmB/RsmF family (COG0144; EC 2.1.1.176): DBAC_RS14230 (WP_015775007.1, 424 aa), DBAC_RS15560 (WP_015775273.1, 414 aa)
- RsmD, 16S rRNA G966 N2-methylase RsmD (COG0742; EC 2.1.1.171): DBAC_RS02045 (WP_012805605.1, 186 aa)
- RsmE, 16S rRNA U1498 N3-methylase RsmE (COG1385; EC 2.1.1.193): DBAC_RS03390 (WP_015772884.1, 244 aa)
- RsmG, 16S rRNA G527 N7-methylase RsmG (COG0357; EC 2.1.1.170): DBAC_RS08050 (WP_015773789.1, 214 aa)
- RmsH, 16S rRNA C1402 N4-methylase RsmH (COG0275; EC 2.1.1.199): DBAC_RS13050 (WP_015774780.1, 320 aa)
- RsmI, 16S rRNA C1402 (ribose-2'-O) methylase RsmI (COG0313; EC 2.1.1.198): DBAC_RS16555 (WP_015775471.1, 276 aa)
- RimM, 16S rRNA maturation factor RimM (COG0806): DBAC_RS16530 (WP_015775466.1, 182 aa)
- RsuA, 16S rRNA U516 or 23S rRNA U2605 pseudouridylate synthase RsuA (COG1187; EC 5.4.99.19): DBAC_RS07025 (WP_015773591.1, 250 aa)
- YbeY, 16S rRNA maturation RNase YbeY (COG0319): DBAC_RS01250 (WP_012805455.1, 146 aa)
- RlmE, 16S rRNA U1369 methylase RlmE/FtsJ (COG0293): DBAC_RS17465 (WP_015775648.1, 204 aa)
Not found in this genome: RsmC (COG2813), IMP4 (COG2136), Nop10 (COG2260), Tsr3 (COG2042), GAR1 (COG3277)
